Type V secretion system in Candidatus Schneideria nysicola

Genome GCF_019923565.1 (Gammaproteobacteria); 1 of 4 orthologous groups present.

- TamB, Autotransporter translocation and assembly protein TamB (COG2911): KEC37_RS01545 (WP_223139434.1, 1243 aa)
Not found in this genome: FhaC (COG2831), Hia (COG5295), EstA (COG5571)
